Biotin biosynthesis in Dyella jiangningensis

Class: Cofactor biosynthesis. Proteins placed by automatic annotation (unreviewed entries).

Sub-pathway: 7,8-diaminononanoate from 8-amino-7-oxononanoate (SAM route)
Step 1 of 1: adenosylmethionine--8-amino-7-oxononanoate transaminase (EC 2.6.1.62). Genes: bioA (CA260_16145, A0A328P033)
  (8S)-8-amino-7-oxononanoate + S-adenosyl-L-methionine = S-adenosyl-4-methylsulfanyl-2-oxobutanoate + (7R,8S)-7,8-diammoniononanoate [RHEA:16861]

Sub-pathway: biotin from 7,8-diaminononanoate
Step 1 of 2: dethiobiotin synthase (EC 6.3.3.3). Genes: bioD (CA260_18370, A0A328NXY3)
  (7R,8S)-7,8-diammoniononanoate + CO2 + ATP = (4R,5S)-dethiobiotin + ADP + phosphate + 3 H(+) [RHEA:15805]

Not placed at a step:
Member: malonyl-[acyl-carrier protein] O-methyltransferase (EC 2.1.1.197). Genes: bioC (CA260_00725, A0A328P2U9)
  malonyl-[ACP] + S-adenosyl-L-methionine = malonyl-[ACP] methyl ester + S-adenosyl-L-homocysteine [RHEA:17105]
Member: 8-amino-7-oxononanoate synthase (EC 2.3.1.47). Genes: bioF (CA260_00740, A0A328P589)
  6-carboxyhexanoyl-[ACP] + L-alanine + H(+) = (8S)-8-amino-7-oxononanoate + holo-[ACP] + CO2 [RHEA:42288]
